Lipids in Paenibacillus stellifer DSM 14472
Subsystem of EMBL GEMs Paenibacillus stellifer DSM 14472, a genome-scale metabolic model of Paenibacillus stellifer DSM 14472. It holds 3 reactions and 2 genes.
The model file names no subsystems; reactions are grouped by the subsystem or pathway that their identifiers have in BiGG, VMH, KEGG or MetaCyc, so a group may be only a fragment of its pathway.

reaction | equation | compartment | EC | gene rule | PMID
ACOAD20: Acyl CoA dehydrogenase  2 methylbutnoyl CoA | O2 + 2 2-Methylbutanoyl-CoA => 2 H2O + 2 Trans-2-Methylbut-2-enoyl-CoA | cytosol | 1.3.99.2 | - | -
HACOADr: 3 hydroxyacyl CoA dehydrogenase | NAD+ + 3-Hydroxy-2-methylpropanoate => H+ + NADH + S Methylmalonate semialdehyde | cytosol | - | - | -
KAS2: B-ketoacyl synthetase (n-C14:0) | Acetyl-CoA + 17 H+ + 6 Malonyl-CoA + 12 NADPH => 6 CO2 + 7 CoA + 5 H2O + 12 NADP+ + Tetradecanoate (n-C14:0) | cytosol | 2.3.1.41 | WP_038700805.1 and WP_084065035.1 | -